Organism: Glycine max
Source: MapMan bin assignment (MapMan store resource 533)

Genes assigned to this bin (3):
- glyma.11g144200
- LOC100780969 (dirigent protein 10)
- LOC100784571 (dirigent protein 10)

MapMan bin: Cell wall organisation > Casparian strip formation > regulatory protein (ESB1)
Identifier: 21.10.3
Parent bin: Cell wall organisation > Casparian strip formation
